A KEGG organism pathway
Organism: Oceanobacillus oncorhynchi (Prokaryotes > Bacteria > Bacilli > Oceanobacillus)
Derived from the reference map by orthology, which does not show that the pathway is active here.

[Reaction sequence 1 (genes listed for only part of it)]
1) Malonyl-[acyl-carrier protein] => Malonyl-[acp] methyl ester. Reaction R09543. No gene is listed for this step.
2) Malonyl-[acp] methyl ester => 3-Ketoglutaryl-[acp] methyl ester. Malonyl-[acp] methyl ester + Malonyl-[acyl-carrier protein] <=> 3-Ketoglutaryl-[acp] methyl ester + CO2 + Acyl-carrier protein (R10115, EC 2.3.1.179). Catalysed by 3-oxoacyl-[acyl-carrier-protein] synthase II: fabF (NP440_16120), NP440_02925.
3) 3-Ketoglutaryl-[acp] methyl ester => 3-Hydroxyglutaryl-[acp] methyl ester. 3-Ketoglutaryl-[acp] methyl ester + NADPH + H+ <=> 3-Hydroxyglutaryl-[acp] methyl ester + NADP+ (R10116, EC 1.1.1.100). Catalysed by 3-oxoacyl-[acyl-carrier protein] reductase: NP440_14535, fabG (NP440_14995), NP440_18090, NP440_18130, NP440_04840, NP440_18935.
4) 3-Hydroxyglutaryl-[acp] methyl ester => Enoylglutaryl-[acp] methyl ester. 3-Hydroxyglutaryl-[acp] methyl ester <=> Enoylglutaryl-[acp] methyl ester + H2O (R10117, EC 4.2.1.59). Catalysed by 3-hydroxyacyl-[acyl-carrier-protein] dehydratase: fabZ (NP440_20020).
5) Enoylglutaryl-[acp] methyl ester => Glutaryl-[acp] methyl ester. Enoylglutaryl-[acp] methyl ester + NADPH + H+ <=> Glutaryl-[acp] methyl ester + NADP+ (R10118, EC 1.3.1.10). Catalysed by enoyl-[acyl-carrier protein] reductase I: fabI (NP440_01455).
6) Glutaryl-[acp] methyl ester => 3-Ketopimeloyl-[acp] methyl ester. Glutaryl-[acp] methyl ester + Malonyl-[acyl-carrier protein] <=> 3-Ketopimeloyl-[acp] methyl ester + CO2 + Acyl-carrier protein (R10119, EC 2.3.1.179). Catalysed by 3-oxoacyl-[acyl-carrier-protein] synthase II: fabF, NP440_02925.
7) 3-Ketopimeloyl-[acp] methyl ester => 3-Hydroxypimeloyl-[acp] methyl ester. 3-Ketopimeloyl-[acp] methyl ester + NADPH + H+ <=> 3-Hydroxypimeloyl-[acp] methyl ester + NADP+ (R10120, EC 1.1.1.100). Catalysed by 3-oxoacyl-[acyl-carrier protein] reductase: NP440_14535, fabG, NP440_18090, NP440_18130, NP440_04840, NP440_18935.
8) 3-Hydroxypimeloyl-[acp] methyl ester => Enoylpimeloyl-[acp] methyl ester. 3-Hydroxypimeloyl-[acp] methyl ester <=> Enoylpimeloyl-[acp] methyl ester + H2O (R10121, EC 4.2.1.59). Catalysed by 3-hydroxyacyl-[acyl-carrier-protein] dehydratase: fabZ.
9) Enoylpimeloyl-[acp] methyl ester => Pimeloyl-[acyl-carrier protein] methyl ester. Enoylpimeloyl-[acp] methyl ester + NADPH + H+ <=> Pimeloyl-[acyl-carrier protein] methyl ester + NADP+ (R10122, EC 1.3.1.10). Catalysed by enoyl-[acyl-carrier protein] reductase I: fabI.
10) Pimeloyl-[acyl-carrier protein] methyl ester => Pimeloyl-[acyl-carrier protein]. Reaction R09725. No gene is listed for this step.

[Further reactions]
  Biotin => Biotinyl-5'-AMP. ATP + Biotin <=> Diphosphate + Biotinyl-5'-AMP (R01074, EC 6.3.4.15). Catalysed by BirA family transcriptional regulator, biotin operon repressor / biotin---[acetyl-CoA-carboxylase] ligase: NP440_11970.
  Biotinyl-5'-AMP => Holo-[carboxylase]. Biotinyl-5'-AMP + Apo-[carboxylase] <=> AMP + Holo-[carboxylase] (R05145, EC 6.3.4.15). Catalysed by BirA family transcriptional regulator, biotin operon repressor / biotin---[acetyl-CoA-carboxylase] ligase: NP440_11970.

This pathway is Biotin metabolism - Oceanobacillus oncorhynchi.
KEGG pathway oon00780
Class: Metabolism > Metabolism of cofactors and vitamins
